A KEGG organism pathway
Organism: Bradyrhizobium brasilense CB627 (Prokaryotes > Bacteria > Alphaproteobacteria > Bradyrhizobium)
Genes are placed on KEGG's reference pathway by orthology. The organism may not use every step.

Reaction sequence 1
Step 1: Pyruvate + Thiamin diphosphate => 2-(alpha-Hydroxyethyl)thiamine diphosphate. Pyruvate + Thiamin diphosphate <=> 2-(alpha-Hydroxyethyl)thiamine diphosphate + CO2 (R00014, EC 1.2.4.1). Catalysed by pyruvate dehydrogenase E1 component subunit alpha: pdhA (QA636_22000); pyruvate dehydrogenase E1 component subunit beta: QA636_22005; pyruvate dehydrogenase E1 component: QA636_31265.
Step 2: 2-(alpha-Hydroxyethyl)thiamine diphosphate + Enzyme N6-(lipoyl)lysine <=> [Dihydrolipoyllysine-residue acetyltransferase] S-acetyldihydrolipoyllysine + Thiamin diphosphate (R03270, EC 1.2.4.1). Catalysed by pyruvate dehydrogenase E1 component subunit alpha: pdhA; pyruvate dehydrogenase E1 component subunit beta: QA636_22005; pyruvate dehydrogenase E1 component: QA636_31265.
Step 3: [Dihydrolipoyllysine-residue acetyltransferase] S-acetyldihydrolipoyllysine => Acetyl-CoA + Enzyme N6-(dihydrolipoyl)lysine. Acetyl-CoA + Enzyme N6-(dihydrolipoyl)lysine <=> CoA + [Dihydrolipoyllysine-residue acetyltransferase] S-acetyldihydrolipoyllysine (R02569, EC 2.3.1.12). Catalysed by pyruvate dehydrogenase E2 component (dihydrolipoyllysine-residue acetyltransferase): QA636_22015.
* Alternative to steps 1-3: Pyruvate => Acetyl-CoA. Pyruvate + CoA + NAD+ <=> Acetyl-CoA + CO2 + NADH + H+ (R00209, EC 1.2.1.104). Catalysed by pyruvate dehydrogenase E1 component subunit alpha: pdhA; pyruvate dehydrogenase E1 component subunit beta: QA636_22005; pyruvate dehydrogenase E1 component: QA636_31265; dihydrolipoyl dehydrogenase: lpdA (QA636_02155), lpdA (QA636_22030); pyruvate dehydrogenase E2 component (dihydrolipoyllysine-residue acetyltransferase): QA636_22015.
Step 4: Enzyme N6-(dihydrolipoyl)lysine <=> Enzyme N6-(lipoyl)lysine. Enzyme N6-(dihydrolipoyl)lysine + NAD+ <=> Enzyme N6-(lipoyl)lysine + NADH + H+ (R07618, EC 1.8.1.4). Catalysed by dihydrolipoyl dehydrogenase: lpdA.

Reaction sequence 2
Step 1: Octanoyl-[acp] => [Lipoyl-carrier protein E2]-N6-octanoyl-L-lysine. Octanoyl-[acp] + Lipoyl-carrier protein E2 <=> [Lipoyl-carrier protein E2]-N6-octanoyl-L-lysine + Acyl-carrier protein (R12427, EC 2.3.1.181). Catalysed by lipoyl(octanoyl) transferase: lipB (QA636_19925).
Step 2: [Lipoyl-carrier protein E2]-N6-octanoyl-L-lysine => Enzyme N6-(dihydrolipoyl)lysine. [Lipoyl-carrier protein E2]-N6-octanoyl-L-lysine + [Fe-S] cluster scaffold protein carrying a [4Fe-4S]2+ cluster + 2 S-Adenosyl-L-methionine + 2 Reduced [2Fe-2S] ferredoxin + 8 H+ <=> Enzyme N6-(dihydrolipoyl)lysine + [Fe-S] cluster scaffold protein + 2 Hydrogen sulfide + 4 Fe2+ + 2 L-Methionine + 2 5'-Deoxyadenosine + 2 Oxidized [2Fe-2S] ferredoxin (R12423, EC 2.8.1.8). Catalysed by lipoyl synthase: lipA (QA636_22330).
Step 3: From the substrate of step 1: Octanoyl-[acp] => [Glycine cleavage system H]-N6-octanoyl-L-lysine. Octanoyl-[acp] + Glycine cleavage system H <=> [Glycine cleavage system H]-N6-octanoyl-L-lysine + Acyl-carrier protein (R12428, EC 2.3.1.181). Catalysed by lipoyl(octanoyl) transferase: lipB.
Step 4: [Glycine cleavage system H]-N6-octanoyl-L-lysine => Dihydrolipoylprotein. [Glycine cleavage system H]-N6-octanoyl-L-lysine + [Fe-S] cluster scaffold protein carrying a [4Fe-4S]2+ cluster + 2 S-Adenosyl-L-methionine + 2 Reduced [2Fe-2S] ferredoxin + 8 H+ <=> Dihydrolipoylprotein + [Fe-S] cluster scaffold protein + 2 Hydrogen sulfide + 4 Fe2+ + 2 L-Methionine + 2 5'-Deoxyadenosine + 2 Oxidized [2Fe-2S] ferredoxin (R12424, EC 2.8.1.8). Catalysed by lipoyl synthase: lipA.

Reaction sequence 3
Step 1: Glycine + Lipoylprotein <=> [Protein]-S8-aminomethyldihydrolipoyllysine + CO2 (R03425, EC 1.4.4.2). Catalysed by glycine cleavage system P protein (glycine dehydrogenase): gcvP (QA636_17240).
Step 2: [Protein]-S8-aminomethyldihydrolipoyllysine + Tetrahydrofolate <=> Dihydrolipoylprotein + 5,10-Methylenetetrahydrofolate + Ammonia (R04125, EC 2.1.2.10). Catalysed by glycine cleavage system T protein (aminomethyltransferase): gcvT (QA636_17250).
Step 3: Dihydrolipoylprotein <=> Lipoylprotein. Dihydrolipoylprotein + NAD+ <=> Lipoylprotein + NADH + H+ (R03815, EC 1.8.1.4). Catalysed by dihydrolipoyl dehydrogenase: lpdA.
Step 4: From the substrate of step 2: Glycine + Tetrahydrofolate => Ammonia + 5,10-Methylenetetrahydrofolate. Glycine + Tetrahydrofolate + NAD+ <=> 5,10-Methylenetetrahydrofolate + Ammonia + CO2 + NADH + H+ (R01221, EC 1.4.1.27). Catalysed by glycine cleavage system P protein (glycine dehydrogenase): gcvP; dihydrolipoyl dehydrogenase: lpdA; glycine cleavage system T protein (aminomethyltransferase): gcvT; glycine cleavage system H protein: gcvH (QA636_17245).

Further reactions
* Links Enzyme N6-(dihydrolipoyl)lysine + 2-Methylpropanoyl-CoA and [Dihydrolipoyllysine-residue (2-methylpropanoyl)transferase] S-(2-methylpropanoyl)dihydrolipoyllysine. 2-Methylpropanoyl-CoA + Enzyme N6-(dihydrolipoyl)lysine <=> CoA + [Dihydrolipoyllysine-residue (2-methylpropanoyl)transferase] S-(2-methylpropanoyl)dihydrolipoyllysine (R02662, EC 2.3.1.168). Catalysed by 2-oxoisovalerate dehydrogenase E2 component (dihydrolipoyl transacylase): QA636_17980.
* Links Enzyme N6-(dihydrolipoyl)lysine + (S)-2-Methylbutanoyl-CoA and [Dihydrolipoyllysine-residue (2-methylpropanoyl)transferase] S-(2-methylbutanoyl)dihydrolipoyllysine. (S)-2-Methylbutanoyl-CoA + Enzyme N6-(dihydrolipoyl)lysine <=> CoA + [Dihydrolipoyllysine-residue (2-methylpropanoyl)transferase] S-(2-methylbutanoyl)dihydrolipoyllysine (R03174, EC 2.3.1.168). Catalysed by 2-oxoisovalerate dehydrogenase E2 component (dihydrolipoyl transacylase): QA636_17980.
* Links Enzyme N6-(dihydrolipoyl)lysine + 3-Methylbutanoyl-CoA and [Dihydrolipoyllysine-residue (2-methylpropanoyl)transferase] S-(3-methylbutanoyl)dihydrolipoyllysine. 3-Methylbutanoyl-CoA + Enzyme N6-(dihydrolipoyl)lysine <=> CoA + [Dihydrolipoyllysine-residue (2-methylpropanoyl)transferase] S-(3-methylbutanoyl)dihydrolipoyllysine (R04097, EC 2.3.1.168). Catalysed by 2-oxoisovalerate dehydrogenase E2 component (dihydrolipoyl transacylase): QA636_17980.
* 2-Oxoglutarate + Thiamin diphosphate => 3-Carboxy-1-hydroxypropyl-ThPP. 2-Oxoglutarate + Thiamin diphosphate <=> 3-Carboxy-1-hydroxypropyl-ThPP + CO2 (R00621, EC 1.2.4.2). Catalysed by 2-oxoglutarate dehydrogenase E1 component: QA636_02140.
* 3-Carboxy-1-hydroxypropyl-ThPP + Enzyme N6-(lipoyl)lysine <=> [Dihydrolipoyllysine-residue succinyltransferase] S-succinyldihydrolipoyllysine + Thiamin diphosphate (R03316, EC 1.2.4.2). Catalysed by 2-oxoglutarate dehydrogenase E1 component: QA636_02140.
* Links Thiamin diphosphate + 3-Methyl-2-oxobutanoic acid and 2-Methyl-1-hydroxypropyl-ThPP. 3-Methyl-2-oxobutanoic acid + Thiamin diphosphate <=> 2-Methyl-1-hydroxypropyl-ThPP + CO2 (R07599, EC 1.2.4.4). Catalysed by 2-oxoisovalerate dehydrogenase E1 component subunit alpha: pdhA (QA636_17970); 2-oxoisovalerate dehydrogenase E1 component subunit beta: QA636_17975.
* Links 2-Methyl-1-hydroxypropyl-ThPP + Enzyme N6-(lipoyl)lysine and Thiamin diphosphate + [Dihydrolipoyllysine-residue (2-methylpropanoyl)transferase] S-(2-methylpropanoyl)dihydrolipoyllysine. 2-Methyl-1-hydroxypropyl-ThPP + Enzyme N6-(lipoyl)lysine <=> [Dihydrolipoyllysine-residue (2-methylpropanoyl)transferase] S-(2-methylpropanoyl)dihydrolipoyllysine + Thiamin diphosphate (R07600, EC 1.2.4.4). Catalysed by 2-oxoisovalerate dehydrogenase E1 component subunit alpha: pdhA; 2-oxoisovalerate dehydrogenase E1 component subunit beta: QA636_17975.
* Links Thiamin diphosphate + 4-Methyl-2-oxopentanoate and 3-Methyl-1-hydroxybutyl-ThPP. 4-Methyl-2-oxopentanoate + Thiamin diphosphate <=> 3-Methyl-1-hydroxybutyl-ThPP + CO2 (R07601, EC 1.2.4.4). Catalysed by 2-oxoisovalerate dehydrogenase E1 component subunit alpha: pdhA; 2-oxoisovalerate dehydrogenase E1 component subunit beta: QA636_17975.
* Links 3-Methyl-1-hydroxybutyl-ThPP + Enzyme N6-(lipoyl)lysine and Thiamin diphosphate + [Dihydrolipoyllysine-residue (2-methylpropanoyl)transferase] S-(3-methylbutanoyl)dihydrolipoyllysine. 3-Methyl-1-hydroxybutyl-ThPP + Enzyme N6-(lipoyl)lysine <=> [Dihydrolipoyllysine-residue (2-methylpropanoyl)transferase] S-(3-methylbutanoyl)dihydrolipoyllysine + Thiamin diphosphate (R07602, EC 1.2.4.4). Catalysed by 2-oxoisovalerate dehydrogenase E1 component subunit alpha: pdhA; 2-oxoisovalerate dehydrogenase E1 component subunit beta: QA636_17975.
* Links Thiamin diphosphate + (S)-3-Methyl-2-oxopentanoic acid and 2-Methyl-1-hydroxybutyl-ThPP. (S)-3-Methyl-2-oxopentanoic acid + Thiamin diphosphate <=> 2-Methyl-1-hydroxybutyl-ThPP + CO2 (R07603, EC 1.2.4.4). Catalysed by 2-oxoisovalerate dehydrogenase E1 component subunit alpha: pdhA; 2-oxoisovalerate dehydrogenase E1 component subunit beta: QA636_17975.
* Links 2-Methyl-1-hydroxybutyl-ThPP + Enzyme N6-(lipoyl)lysine and Thiamin diphosphate + [Dihydrolipoyllysine-residue (2-methylpropanoyl)transferase] S-(2-methylbutanoyl)dihydrolipoyllysine. 2-Methyl-1-hydroxybutyl-ThPP + Enzyme N6-(lipoyl)lysine <=> [Dihydrolipoyllysine-residue (2-methylpropanoyl)transferase] S-(2-methylbutanoyl)dihydrolipoyllysine + Thiamin diphosphate (R07604, EC 1.2.4.4). Catalysed by 2-oxoisovalerate dehydrogenase E1 component subunit alpha: pdhA; 2-oxoisovalerate dehydrogenase E1 component subunit beta: QA636_17975.
* [Dihydrolipoyllysine-residue succinyltransferase] S-glutaryldihydrolipoyllysine => Enzyme N6-(dihydrolipoyl)lysine + Glutaryl-CoA. Glutaryl-CoA + Enzyme N6-(dihydrolipoyl)lysine <=> CoA + [Dihydrolipoyllysine-residue succinyltransferase] S-glutaryldihydrolipoyllysine (R02571, EC 2.3.1.61). Catalysed by 2-oxoglutarate dehydrogenase E2 component (dihydrolipoamide succinyltransferase): odhB (QA636_02145).
* [Dihydrolipoyllysine-residue succinyltransferase] S-succinyldihydrolipoyllysine => Succinyl-CoA + Enzyme N6-(dihydrolipoyl)lysine. Succinyl-CoA + Enzyme N6-(dihydrolipoyl)lysine <=> CoA + [Dihydrolipoyllysine-residue succinyltransferase] S-succinyldihydrolipoyllysine (R02570, EC 2.3.1.61). Catalysed by 2-oxoglutarate dehydrogenase E2 component (dihydrolipoamide succinyltransferase): odhB.

The pathway described above: Lipoic acid metabolism - Bradyrhizobium brasilense CB627
KEGG pathway bbra00785
Class: Metabolism > Metabolism of cofactors and vitamins

Modules complete in this genome
* Glycine cleavage system (M00621)
* Pyruvate oxidation, pyruvate => acetyl-CoA (M00307)
* Lipoic acid biosynthesis, plants and bacteria, octanoyl-ACP => dihydrolipoyl-E2/H (M00881)
